One subsystem of EMBL GEMs Chlorobium limicola DSM 245, a genome-scale metabolic model of Chlorobium limicola DSM 245: 11 reactions and 12 genes.
The model file names no subsystems; reactions are grouped by the subsystem or pathway that their identifiers have in BiGG, VMH, KEGG or MetaCyc, so a group may be only a fragment of its pathway.

1. Calcium transport via ABC system, EC 3.6.3.8
   ATP [cytosol] + H2O [cytosol] + Calcium [extracellular space] => ADP [cytosol] + Calcium [cytosol] + H+ [cytosol] + Phosphate [cytosol]
   Genes: WP_012466521.1

2. Hydrogenase (ubiquinone-8: 2 protons)
   2 H+ [cytosol] + H2 [cytosol] + Ubiquinone-8 [cytosol] => Ubiquinol-8 [cytosol] + 2 H+ [extracellular space]
   Genes: WP_012465813.1 and WP_012465814.1 and WP_012465815.1

3. Hydrogenase (ubiquinone-8: 2 protons) (periplasm)
   2 H+ [cytosol] + H2 [cytosol] + Ubiquinone-8 [cytosol] => Ubiquinol-8 [cytosol] + 2 H+ [periplasm]
   Genes: WP_012465813.1 and WP_012465814.1 and WP_012465815.1

4. Hydrogenase (menaquinone8: 2 protons) (periplasm)
   2 H+ [cytosol] + H2 [cytosol] + Menaquinone 8 [cytosol] => Menaquinol 8 [cytosol] + 2 H+ [periplasm]
   Genes: WP_012465813.1 and WP_012465814.1 and WP_012465815.1

5. NADH dehydrogenase (menaquinone-8 & 0 protons)
   H+ + Menaquinone 8 + NADH => Menaquinol 8 + NAD+  (cytosol)
   Genes: WP_012466856.1

6. NADH dehydrogenase (ubiquinone-8 )
   H+ + NADH + Ubiquinone-8 => NAD+ + Ubiquinol-8  (cytosol)
   Genes: WP_012465000.1 or WP_012465812.1 or WP_012466856.1

7. Thioredoxin reductase (NADPH), EC 1.8.1.9
   H+ + NADPH + Oxidized thioredoxin => NADP+ + Reduced thioredoxin  (cytosol)
   Genes: WP_012465773.1 or WP_012465859.1 or WP_012466039.1 or WP_012466633.1 or (WP_012465772.1 and WP_012465773.1) or (WP_012465773.1 and WP_012466039.1)

8. Dimethyl sulfoxide reductase (Demethylmenaquinol 8)
   2-Demethylmenaquinol 8 [cytosol] + Dimethyl sulfoxide [extracellular space] => 2-Demethylmenaquinone 8 [cytosol] + Dimethyl sulfide [extracellular space] + H2O [extracellular space]

9. Hydrogenase (Demethylmenaquinone-8: 2 protons), EC 1.18.99.1
   2-Demethylmenaquinone 8 [cytosol] + 2 H+ [cytosol] + H2 [cytosol] => 2-Demethylmenaquinol 8 [cytosol] + 2 H+ [extracellular space]
   Genes: WP_012465813.1 and WP_012465814.1 and WP_012465815.1

10. Hydrogenase (Demethylmenaquinone-8: 2 protons) (periplasm), EC 1.18.99.1
   2-Demethylmenaquinone 8 [cytosol] + 2 H+ [cytosol] + H2 [cytosol] => 2-Demethylmenaquinol 8 [cytosol] + 2 H+ [periplasm]
   Genes: WP_012465813.1 and WP_012465814.1 and WP_012465815.1

11. NADH dehydrogenase (demethylmenaquinone-8 & 0 protons)
   2-Demethylmenaquinone 8 + H+ + NADH => 2-Demethylmenaquinol 8 + NAD+  (cytosol)
   Genes: WP_012466856.1

Genes: WP_012466521.1, WP_012465813.1, WP_012465814.1, WP_012465815.1, WP_012466856.1, WP_012465000.1, WP_012465812.1, WP_012465773.1, WP_012465859.1, WP_012466039.1, WP_012466633.1, WP_012465772.1

Subsystem: Oxidative Phosphorylation